Organism: Sulfobacillus harzensis. Proteins placed by automatic annotation (unreviewed entries).

Sub-pathway: sulfite from sulfate
Step 1 of 3: sulfate adenylyltransferase (EC 2.7.7.4). Genes: sat (HIJ39_01640, A0A7Y0L0G5)
  sulfate + ATP + H(+) = adenosine 5'-phosphosulfate + diphosphate [RHEA:18133]

Pathway: hydrogen sulfide biosynthesis (sulfur metabolism) in Sulfobacillus harzensis.
